Type II secretion/Type IV pili in Chondrinema litorale WSW3-B12

Genome GCF_026250525.1 (Bacteroidota); 2 of 27 orthologous groups present.

- PilF, Type IV pilus assembly pilotin PilF, contains TPR repeats (COG3063): OQ292_RS00720 (WP_284684126.1, 586 aa), OQ292_RS02005 (WP_284684376.1, 171 aa), OQ292_RS03330 (WP_284684628.1, 346 aa), OQ292_RS04610 (WP_284684878.1, 638 aa), OQ292_RS07840 (WP_284685502.1, 414 aa), OQ292_RS12300 (WP_284682428.1, 742 aa), OQ292_RS16760 (WP_284683293.1, 411 aa), OQ292_RS28345 (WP_284687462.1, 692 aa), OQ292_RS35170 (WP_284688838.1, 998 aa), OQ292_RS35600 (WP_284688918.1, 363 aa), OQ292_RS35730 (WP_284688944.1, 624 aa)
- PilJ, PilJ domain of type IV pilus chemoreceptor PilJ (COG6004): OQ292_RS07210 (WP_284685379.1, 616 aa), OQ292_RS14365 (WP_284682832.1, 806 aa), OQ292_RS17575 (WP_284683451.1, 567 aa), OQ292_RS18850 (WP_284683697.1, 553 aa), OQ292_RS26785 (WP_284687165.1, 832 aa), OQ292_RS36600 (WP_284689234.1, 613 aa)
Not found in this genome: EpsS (COG6003), FimT (COG4970), GspC (COG3031), GspD (COG1450), GspE (COG2804), GspF (COG1459), GspL (COG4972), GspM (COG3166), GspN (COG6001), GspO (COG1989), GspO (COG2165), GspS (COG6002), ComE (COG4796), PulJ (COG4795), PilO (COG3167), FimV (COG3170), PilA (COG4969), PilE (COG4968), PilT (COG2805), PilV (COG4967), PilW (COG4966), PilX (COG4726), PilY1 (COG3419), PilX2 (COG6006), PilY2 (COG6005)
